L-methionine biosynthesis via de novo pathway in Pedobacter yonginensis

Class: Amino-acid biosynthesis. Proteins placed by automatic annotation (unreviewed entries).

Sub-pathway: L-homocysteine from O-succinyl-L-homoserine
Step 1 of 1. Genes: metZ (DHW03_18235, A0A317ELC6)
  O-succinyl-L-homoserine + hydrogen sulfide = L-homocysteine + succinate [RHEA:27826]

Sub-pathway: L-homoserine from L-aspartate
Step 1 of 3: aspartate kinase (EC 2.7.2.4). Genes: DHW03_05390 (A0A317ES71), DHW03_03860 (A0A317ET30)
  L-aspartate + ATP = 4-phospho-L-aspartate + ADP [RHEA:23776]
Step 1 of 3: aspartate kinase (EC 2.7.2.4); homoserine dehydrogenase (EC 1.1.1.3). Genes: DHW03_07920 (A0A317EKZ9)
  L-aspartate + ATP = 4-phospho-L-aspartate + ADP [RHEA:23776]
  L-homoserine + NAD(+) = L-aspartate 4-semialdehyde + NADH + H(+) [RHEA:15757]
  L-homoserine + NADP(+) = L-aspartate 4-semialdehyde + NADPH + H(+) [RHEA:15761]
Step 2 of 3: aspartate-semialdehyde dehydrogenase (EC 1.2.1.11). Genes: asd (DHW03_12255, A0A317ENZ4)
  L-aspartate 4-semialdehyde + phosphate + NADP(+) = 4-phospho-L-aspartate + NADPH + H(+) [RHEA:24284]
Step 3 of 3: homoserine dehydrogenase (EC 1.1.1.3). Genes: DHW03_04400 (A0A317EQA8)
  L-homoserine + NADP(+) = L-aspartate 4-semialdehyde + NADPH + H(+) [RHEA:15761]

Sub-pathway: L-methionine from L-homocysteine (MetH route)
Step 1 of 1: methionine synthase (EC 2.1.1.13). Genes: DHW03_07945 (A0A317ELR2)
  (6S)-5-methyl-5,6,7,8-tetrahydrofolate + L-homocysteine = (6S)-5,6,7,8-tetrahydrofolate + L-methionine [RHEA:11172]

Sub-pathway: O-acetyl-L-homoserine from L-homoserine
Step 1 of 1: homoserine O-acetyltransferase (EC 2.3.1.31). Genes: metX (DHW03_04395, A0A317ETD4)
  L-homoserine + acetyl-CoA = O-acetyl-L-homoserine + CoA [RHEA:13701]
